One subsystem of 9838 (GEMsforTrophicLevels), a genome-scale metabolic model of Camelus dromedarius: 4 reactions and 2 genes.

1. Protoporphyrinogen Oxidase, Mitochondrial, EC 1.3.3.4
   3 O2 + 2 protoporphyrinogen IX → 6 H2O + 2 protoporphyrin  (mitochondria)
   Genes: PPOX
   Evidence: PMID 8771201

2. Ferrochelatase, Mitochondrial, EC 4.99.1.1
   Fe2+ + protoporphyrin → 2 H+ + heme  (mitochondria)
   Genes: FECH
   Evidence: PMID 7983009

3. Protoporphyrinogen Oxidase (Aerobic)
   1.5 O2 + protoporphyrinogen IX → 3 H2O + protoporphyrin  (cytosol)
   Evidence: PMID 21749716

4. Ferrochelatase, Cytosol
   Fe2+ + protoporphyrin → 2 H+ + heme  (cytosol)
   Evidence: PMID 21749716

Genes: FECH, PPOX

Subsystem: Heme synthesis